A KEGG organism pathway
Organism: Rickettsia rickettsii Iowa (Prokaryotes > Bacteria > Alphaproteobacteria > Rickettsia)
Derived from the reference map by orthology, which does not show that the pathway is active here.

## Reactions
  trans-Anhydromevalonate 5-phosphate => Isopentenyl phosphate. trans-Anhydromevalonate 5-phosphate <=> Isopentenyl phosphate + CO2 (R12895, EC 4.1.1.126). Catalysed by flavin prenyltransferase: RrIowa_0950.
  Isopentenyl diphosphate <=> Dimethylallyl diphosphate (R01123, EC 5.3.3.2). Catalysed by isopentenyl-diphosphate Delta-isomerase: RrIowa_0882.
  trans,trans-Farnesyl diphosphate => di-trans,poly-cis-Undecaprenyl diphosphate. trans,trans-Farnesyl diphosphate + 8 Isopentenyl diphosphate <=> di-trans,poly-cis-Undecaprenyl diphosphate + 8 Diphosphate (R06447, EC 2.5.1.31). Catalysed by undecaprenyl diphosphate synthase: RrIowa_0705.
  trans,trans-Farnesyl diphosphate => all-trans-Octaprenyl diphosphate. trans,trans-Farnesyl diphosphate + 5 Isopentenyl diphosphate <=> all-trans-Octaprenyl diphosphate + 5 Diphosphate (R09248, EC 2.5.1.90). Catalysed by octaprenyl-diphosphate synthase: RrIowa_0859.

## Compounds on the reference map, across all species
Pyruvate; Acetyl-CoA; D-Glyceraldehyde 3-phosphate; Isopentenyl diphosphate; Dimethylallyl diphosphate; Acetoacetyl-CoA; Geranyl diphosphate; Geranylgeranyl diphosphate; (S)-3-Hydroxy-3-methylglutaryl-CoA; (R)-Mevalonate; trans,trans-Farnesyl diphosphate; Dolichyl diphosphate; (R)-5-Phosphomevalonate; (2E,6E)-Farnesol; (R)-5-Diphosphomevalonate; all-trans-Hexaprenyl diphosphate; cis-1,4-Polyisoprene; 2-trans,6-trans-Farnesal; all-trans-Nonaprenyl diphosphate; all-trans-Octaprenyl diphosphate; all-trans-Heptaprenyl diphosphate; Protein C-terminal S-farnesyl-L-cysteine; di-trans,poly-cis-Undecaprenyl diphosphate; Protein C-terminal S-farnesyl-L-cysteine methyl ester; Phytyl diphosphate; ditrans,polycis-Polyprenyl diphosphate; 2-C-Methyl-D-erythritol 4-phosphate; 4-(Cytidine 5'-diphospho)-2-C-methyl-D-erythritol; 2-Phospho-4-(cytidine 5'-diphospho)-2-C-methyl-D-erythritol; 1-Deoxy-D-xylulose 5-phosphate; 2-C-Methyl-D-erythritol 2,4-cyclodiphosphate; 1-Hydroxy-2-methyl-2-butenyl 4-diphosphate; Isoprene; 2-cis,6-trans-Farnesyl diphosphate; all-trans-Decaprenyl diphosphate; trans,octacis-Decaprenyl diphosphate; Farnesylcysteine; 2-cis,6-cis-Farnesyl diphosphate; tritrans,heptacis-Undecaprenyl diphosphate; trans,polycis-Polyprenyl diphosphate; S-Farnesyl protein; trans,trans-Farnesyl phosphate; Isopentenyl phosphate; (R)-Mevalonate 3-phosphate; (R)-Mevalonate 3,5-bisphosphate

The pathway described above: Terpenoid backbone biosynthesis - Rickettsia rickettsii Iowa
KEGG pathway rrj00900
Class: Metabolism > Metabolism of terpenoids and polyketides

Terpenoids, also known as isoprenoids, are a large class of natural products consisting of isoprene (C5) units. There are two biosynthetic pathways, the mevalonate pathway and the non-mevalonate pathway or the MEP/DOXP pathway, for the terpenoid building blocks: isopentenyl diphosphate (IPP) and dimethylallyl diphosphate (DMAPP). The action of prenyltransferases then generates higher-order building blocks: geranyl diphosphate (GPP), farsenyl diphosphate (FPP), and geranylgeranyl diphosphate (GGPP), which are the precursors of monoterpenoids (C10), sesquiterpenoids (C15), and diterpenoids (C20), respectively. Condensation of these building blocks gives rise to the precursors of sterols (C30) and carotenoids (C40). The MEP/DOXP pathway is absent in higher animals and fungi, but in green plants the MEP/DOXP and mevalonate pathways co-exist in separate cellular compartments. The MEP/DOXP pathway, operating in the plastids, is responsible for the formation of essential oil monoterpenes and linalyl acetate, some sesquiterpenes, diterpenes, and carotenoids and phytol. The mevalonate pathway, operating in the cytosol, gives rise to triterpenes, sterols, and most sesquiterpenes.
